Organism: Streptomyces diacarni. Proteins placed by automatic annotation (unreviewed entries).

Other members. Genes: pafA (DTL70_04590, A0A367FB66), pup (DTL70_04560, A0A367FB87), prcB (DTL70_04570, A0A367FCF4), prcA (DTL70_04575, A0A367FDE1)

Pathway: proteasomal Pup-dependent pathway (protein degradation) in Streptomyces diacarni.
